A KEGG organism pathway
Organism: Sphingorhabdus sp. YGSMI21 (Prokaryotes > Bacteria > Alphaproteobacteria > Sphingorhabdus)
Genes are placed on KEGG's reference pathway by orthology. The organism may not use every step.

[Reactions]
- 4-Fumarylacetoacetate => Fumarate + Acetoacetate. Acetoacetate + Fumarate <=> 4-Fumarylacetoacetate + H2O (R01364, EC 3.7.1.2). Catalysed by fumarylacetoacetate (FAA) hydrolase: CHN51_07985, CHN51_15115.
- Acrylamide => Acrylic acid. Acrylic acid + Ammonia <=> Acrylamide + H2O (R05551, EC 3.5.1.4). Catalysed by amidase: CHN51_04615.
- 3-Vinylcatechol => 2-Hydroxy-6-oxoocta-2,4,7-trienoate. 3-Vinylcatechol + Oxygen <=> 2-Hydroxy-6-oxoocta-2,4,7-trienoate (R05404, EC 1.13.11.2). Catalysed by catechol 2,3-dioxygenase: CHN51_06950.
- 2-Hydroxy-6-oxoocta-2,4,7-trienoate => Acrylic acid + 2-Hydroxy-2,4-pentadienoate. 2-Hydroxy-6-oxoocta-2,4,7-trienoate + H2O <=> 2-Hydroxy-2,4-pentadienoate + Acrylic acid (R05362, EC 3.7.1.9). Catalysed by 2-hydroxymuconate-semialdehyde hydrolase: CHN51_06800, CHN51_06945, CHN51_18340.
- Phenylacetaldehyde => Phenylacetic acid. Phenylacetaldehyde + NAD+ + H2O <=> Phenylacetic acid + NADH + H+ (R02536, EC 1.2.1.39). Catalysed by phenylacetaldehyde dehydrogenase: CHN51_07590, CHN51_07615.
- 2-Phenylacetamide => Phenylacetic acid. 2-Phenylacetamide + H2O <=> Phenylacetic acid + Ammonia (R02540, EC 3.5.1.4). Catalysed by amidase: CHN51_04615.

This pathway is Styrene degradation - Sphingorhabdus sp. YGSMI21.
KEGG pathway sphy00643
Class: Metabolism > Xenobiotics biodegradation and metabolism
